EMBL GEMs Caviibacter abscessus CCUG 39713, a genome-scale metabolic model of Caviibacter abscessus CCUG 39713: subsystems with one or two reactions
The model file names no subsystems; reactions are grouped by the subsystem or pathway that their identifiers have in BiGG, VMH, KEGG or MetaCyc, so a group may be only a fragment of its pathway.

1. 3-oxoadipate CoA-transferase, EC 2.8.3.6
   Succinyl-CoA + 3-Oxoadipate -> 3-Oxoadipyl-CoA + Succinate  (cytosol)
Subsystem: Aromatic Compounds Degradation, B Ketoadipate pathway

1. 3-oxoadipyl-CoA thiolase, EC 2.3.1.174
   Coenzyme A + 3-Oxoadipyl-CoA -> Acetyl-CoA + Succinyl-CoA  (cytosol)
   Genes: WP_068267889.1
Subsystem: Benzoate degradation

1. Acetyl-CoA C-acetyltransferase, EC 2.3.1.9
   2 Acetyl-CoA <-> Acetoacetyl-CoA + Coenzyme A  (cytosol)
   Genes: WP_068267889.1
2. Acetyl-CoA C-acyltransferase (butanoyl-CoA) (r), EC 2.3.1.9
   Acetyl-CoA + Butanoyl-CoA <-> 3-Oxohexanoyl-CoA + Coenzyme A  (cytosol)
   Genes: WP_068267889.1
Subsystem: Membrane Lipid Metabolism

1. Deoxycytidine kinase, EC 2.7.1.145, 2.7.1.213, 2.7.1.74
   ATP + Deoxycytidine -> ADP + DCMP + H+  (cytosol)
   Genes: WP_082680401.1
Subsystem: Nucleotides and nucleic acids

1. Phosphoribosylaminoimidazole carboxylase, EC 4.1.1.21
   5-amino-1-(5-phospho-D-ribosyl)imidazole + CO2 <-> 5-amino-1-(5-phospho-D-ribosyl)imidazole-4-carboxylate + H+  (cytosol)
Subsystem: IMP Biosynthesis

1. Pyruvate dehydrogenase (dihydrolipoamide dehydrogenase) reversible, EC 1.8.1.4
   Nicotinamide adenine dinucleotide + Dihydrolipoamide -> H+ + Nicotinamide adenine dinucleotide - reduced + Lipoamide  (cytosol)
   Genes: WP_068268495.1
2. Oxoglutarate dehydrogenase (lipoamide), EC 1.2.4.2
   2-Oxoglutarate + H+ + Lipoamide <-> CO2 + S Succinyldihydrolipoamide  (cytosol)
Subsystem: TCA cycle

1. Calcium transport via ABC system, EC 3.6.3.8
   ATP [cytosol] + H2O [cytosol] + Calcium [extracellular space] -> ADP [cytosol] + Calcium [cytosol] + H+ [cytosol] + Phosphate [cytosol]
   Genes: WP_068268671.1
2. Thioredoxin reductase (NADPH), EC 1.8.1.9
   H+ + Nicotinamide adenine dinucleotide phosphate - reduced + Oxidized thioredoxin -> Nicotinamide adenine dinucleotide phosphate + Reduced thioredoxin  (cytosol)
   Genes: WP_068267954.1
Subsystem: Oxidative Phosphorylation

1. Carbamate kinase, EC 2.7.2.2
   ATP + CO2 + Ammonium <-> ADP + Carbamoyl phosphate + 2 H+  (cytosol)
   Genes: WP_068267943.1
Subsystem: Nitrogen metabolism

1. Deoxyadenosine kinase, EC 2.7.1.76
   ATP + Deoxyadenosine -> ADP + DAMP + H+  (cytosol)
   Genes: WP_082680401.1
Subsystem: Purine metabolism

1. Glutamine synthetase, EC 6.3.1.2
   ATP + L-Glutamate + Ammonium -> ADP + L-Glutamine + H+ + Phosphate  (cytosol)
   Genes: WP_068268869.1
Subsystem: Glutamate metabolism

1. Glycogen hydrolysis by samylases
   1124 H2O + Glycogen (n=1500 repeat units) (glc alpha 1,4/6 glc) -> 750 D-Glucose + 375 Maltose  (extracellular space)
   Genes: WP_068267879.1
Subsystem: Glycogen Metabolism

1. Alpha glucosidase, EC 3.2.1.20
   H2O + Maltose -> 2 D-Glucose  (cytosol)
   Genes: WP_068268560.1
Subsystem: Starch and sucrose metabolism

1. 5,10-methylenetetrahydrofolate reductase (Ferredoxin) Electron bifurcating
   H+ + 5,10-Methylenetetrahydrofolate + 2 Nicotinamide adenine dinucleotide - reduced + Ferredoxin (oxidized form 4:2) <-> 5-Methyltetrahydrofolate + 2 Nicotinamide adenine dinucleotide + Ferredoxin (reduced form 4:2)  (cytosol)
Subsystem: Wood Ljungadhl Pathway

1. Nucleoside-triphosphatase (ATP), EC 3.6.4.9
   ATP + H2O -> ADP + H+ + Phosphate  (cytosol)
   Genes: WP_068267464.1 or WP_068267759.1 or WP_068268462.1
2. ATP maintenance requirement, EC 3.6.1.15, 3.6.1.3, 3.6.1.5
   ATP + H2O -> ADP + H+ + Phosphate  (cytosol)
   Genes: none (spontaneous)
Subsystem: Biomass and maintenance functions

1. NTRARz
   Nitrate + Reduced thioredoxin -> H2O + Nitrite + Oxidized thioredoxin  (cytosol)
   Genes: WP_068269215.1
Subsystem: Nitrite metabolism

1. Pyridoxal-5-phosphate synthase
   Glyceraldehyde 3-phosphate + L-Glutamine + Alpha-D-Ribose 5-phosphate -> L-Glutamate + H+ + 3 H2O + Phosphate + Pyridoxal 5'-phosphate  (cytosol)
   Genes: WP_068268357.1 and WP_068268358.1
2. Ornithine transacetylase, EC 2.3.1.35
   N2-Acetyl-L-ornithine + L-Glutamate <-> N-Acetyl-L-glutamate + Ornithine  (cytosol)
   Genes: WP_082680395.1
Subsystem: Amino Acid Metabolism

1. Inorganic diphosphatase, EC 3.6.1.1
   H2O + Diphosphate -> H+ + 2 Phosphate  (cytosol)
   Genes: WP_068268006.1
2. Phosphoenolpyruvate carboxylase, EC 4.1.1.31
   CO2 + H2O + Phosphoenolpyruvate -> H+ + Oxaloacetate + Phosphate  (cytosol)
   Genes: WP_068269218.1
Subsystem: Anaplerotic Reactions

1. Phosphopantothenate-cysteine ligase, EC 6.3.2.5
   D-4'-Phosphopantothenate + CTP + L-Cysteine -> N-((R)-4-Phosphopantothenoyl)-L-cysteine + CDP + H+ + Phosphate  (cytosol)
Subsystem: Vitamins and Cofactor Biosynthesis

1. Phosphoribosylpyrophosphate synthetase, EC 2.7.6.1
   ATP + Alpha-D-Ribose 5-phosphate <-> AMP + H+ + 5-Phospho-alpha-D-ribose 1-diphosphate  (cytosol)
   Genes: WP_068268112.1
Subsystem: Histidine metabolism

1. RBK Dr, EC 2.7.1.16, 2.7.1.47
   ATP + D-Ribulose -> ADP + H+ + D-Ribulose 5-phosphate  (cytosol)
Subsystem: Pentose and glucuronate interconversions

1. D sorbitol dehydrogenase  D fructose producing, EC 1.1.1.15
   Nicotinamide adenine dinucleotide + D-Sorbitol -> D-Fructose + H+ + Nicotinamide adenine dinucleotide - reduced  (cytosol)
Subsystem: Fructose and mannose metabolism

1. D sorbitol transport in via proton symport
   H+ [extracellular space] + D-Sorbitol [extracellular space] -> H+ [cytosol] + D-Sorbitol [cytosol]
   Genes: WP_068268962.1
Subsystem: Secondary transporters

1. Shikimate dehydrogenase, EC 1.1.1.282
   3-Dehydroshikimate + H+ + Nicotinamide adenine dinucleotide phosphate - reduced <-> Nicotinamide adenine dinucleotide phosphate + Shikimate  (cytosol)
   Genes: WP_068267690.1
Subsystem: Tyrosine, Tryptophan, and Phenylalanine Metabolism

1. Succinyl-coA reductase (NADPH), EC 1.2.1.76
   H+ + Nicotinamide adenine dinucleotide phosphate - reduced + Succinyl-CoA <-> Coenzyme A + Nicotinamide adenine dinucleotide phosphate + Succinic semialdehyde  (cytosol)
   Genes: WP_068268089.1
Subsystem: Oxidoreduction of electron transfer metabolites

1. Hydrogen peroxide reductase (thioredoxin), EC 1.11.1.16
   Hydrogen peroxide + Reduced thioredoxin -> 2 H2O + Oxidized thioredoxin  (cytosol)
   Genes: WP_068268458.1 and WP_068268475.1
Subsystem: Cofactor and Prosthetic Group Metabolism

1. L-threonine deaminase, EC 4.3.1.19
   L-Threonine -> 2-Oxobutanoate + Ammonium  (cytosol)
   Genes: WP_068268258.1
Subsystem: Valine, leucine, and isoleucine metabolism

1. Tryptophan transaminase, EC 2.6.1.27
   2-Oxoglutarate + L-Tryptophan <-> L-Glutamate + Indolepyruvate  (cytosol)
   Genes: WP_068267900.1
Subsystem: Tryptophan metabolism